MapMan bin: Vesicle trafficking > post-Golgi trafficking > vacuolar protein sorting > lytic vacuole sorting receptor (VSR)
Species: Musa acuminata
Database: MapMan bin assignment (PLAZA 5.0)
Identifier: 22.3.3.1
Parent bin: Vesicle trafficking > post-Golgi trafficking > vacuolar protein sorting

Genes assigned to this bin (8):
Ma07_g03720, Ma10_g11600, Ma07_g23520, Ma06_g01040, Ma11_g18270, Ma03_g24940, Ma00_g03220, Ma06_g18370
